A KEGG organism pathway
Organism: Pontivivens nitratireducens (Prokaryotes > Bacteria > Alphaproteobacteria > Pontivivens)
Projected from a reference pathway through KEGG orthologs, so not all of it need apply to this organism.

Genes
recJ (G8E03_05435): single-stranded-DNA-specific exonuclease RecJ [K07462; EC 3.1.-.-]
G8E03_11760: single-stranded DNA-binding protein [K03111]
recF (G8E03_01795): DNA replication/repair protein RecF [K03629]
recO (G8E03_13670): DNA repair protein RecO [K03584]
recR (G8E03_06240): recombination protein RecR [K06187]
recA (G8E03_10040): recombinase RecA [K03553]
polA (G8E03_01250): DNA polymerase I [K02335; EC 2.7.7.7]
ruvA (G8E03_01415): Holliday junction branch migration protein RuvA [K03550]
ruvB (G8E03_01410): Holliday junction branch migration DNA helicase RuvB [K03551; EC 5.6.2.4]
ruvC (G8E03_01420): crossover junction endodeoxyribonuclease RuvC [K01159; EC 3.1.21.10]
recG (G8E03_11805): ATP-dependent DNA helicase RecG [K03655; EC 5.6.2.4]
dnaE (G8E03_06525): DNA polymerase III subunit alpha [K02337; EC 2.7.7.7]
G8E03_01790: DNA polymerase III subunit beta [K02338; EC 2.7.7.7]
G8E03_13440: DNA polymerase III subunit gamma/tau [K02343; EC 2.7.7.7]
G8E03_00970: DNA polymerase III subunit delta [K02340; EC 2.7.7.7]
G8E03_12635: DNA polymerase III subunit delta' [K02341; EC 2.7.7.7]
dnaQ (G8E03_02950): DNA polymerase III subunit epsilon [K02342; EC 2.7.7.7]
G8E03_10580: DNA polymerase III subunit chi [K02339; EC 2.7.7.7]
G8E03_14800: primosomal protein N' [K04066; EC 5.6.2.4]

This pathway is Homologous recombination - Pontivivens nitratireducens.
KEGG pathway mon03440
Class: Genetic Information Processing > Replication and repair
